Organism: Fibrisoma limi BUZ 3. Proteins placed by automatic annotation (unreviewed entries).

Sub-pathway: D-xylulose 5-phosphate from L-arabinose (bacterial route)
Step 1 of 3: L-arabinose isomerase (EC 5.3.1.4). Genes: araA (BN8_00689, I2GCX1)
  beta-L-arabinopyranose = L-ribulose [RHEA:14821]
Step 2 of 3: ribulokinase (EC 2.7.1.16). Genes: araB (BN8_00688, I2GCX0)
  L-ribulose + ATP = L-ribulose 5-phosphate + ADP + H(+) [RHEA:22072]
  D-ribulose + ATP = D-ribulose 5-phosphate + ADP + H(+) [RHEA:17601]

Pathway: L-arabinose degradation via L-ribulose (carbohydrate degradation) in Fibrisoma limi BUZ 3.
